L-proline biosynthesis in Natrarchaeobius oligotrophus

Class: Amino-acid biosynthesis. Proteins placed by automatic annotation (unreviewed entries).

Sub-pathway: L-glutamate 5-semialdehyde from L-glutamate
Step 1 of 2: glutamate 5-kinase (EC 2.7.2.11). Genes: proB (EA472_13430, A0A3N6MFF1)
  L-glutamate + ATP = L-glutamyl 5-phosphate + ADP [RHEA:14877]
Step 2 of 2: glutamate-5-semialdehyde dehydrogenase (EC 1.2.1.41). Genes: proA (EA472_13435, A0A3N6PL79)
  L-glutamate 5-semialdehyde + phosphate + NADP(+) = L-glutamyl 5-phosphate + NADPH + H(+) [RHEA:19541]

Sub-pathway: L-proline from L-glutamate 5-semialdehyde
Step 1 of 1: pyrroline-5-carboxylate reductase (EC 1.5.1.2). Genes: proC (EA472_13425, A0A3N6M7L2)
  L-proline + NAD(+) = (S)-1-pyrroline-5-carboxylate + NADH + 2 H(+) [RHEA:14105]
  L-proline + NADP(+) = (S)-1-pyrroline-5-carboxylate + NADPH + 2 H(+) [RHEA:14109]
